One subsystem of KBase model GCF_001021975.1, a genome-scale metabolic model of Chryseobacterium gallinarum: 3 reactions and 6 genes.
The model file names no subsystems; reactions are grouped by the subsystem or pathway that their identifiers have in BiGG, VMH, KEGG or MetaCyc, so a group may be only a fragment of its pathway.

1. ATP:D-tagatose-6-phosphate 1-phosphotransferase, EC 2.7.1.11, 2.7.1.144, 2.7.1.56
   ATP + D-Tagatose 6-phosphate <-> ADP + H+ + D-Tagatose 1,6-biphosphate  (cytosol)
   Genes: OK18_RS03820
   KEGG R03236

2. UDPglucose 4-epimerase, EC 5.1.3.2
   UDP-glucose <-> UDP-galactose  (cytosol)
   Genes: OK18_RS15480 and OK18_RS12940 and OK18_RS02580 and OK18_RS02570
   KEGG R00291

3. UDP-D-galactopyranose furanomutase, EC 5.4.99.9
   UDP-galactose <-> UDP-D-galacto-1,4-furanose  (cytosol)
   Genes: OK18_RS05600
   KEGG R00505

Genes: OK18_RS03820, OK18_RS15480, OK18_RS12940, OK18_RS02580, OK18_RS02570, OK18_RS05600

Subsystem: Galactose metabolism